Histidine metabolism in Desulfovibrio africanus str Walvis Bay
Subsystem of EMBL GEMs Desulfovibrio africanus str Walvis Bay, a genome-scale metabolic model of Desulfovibrio africanus str Walvis Bay. It holds 10 reactions and 12 genes.
The model file names no subsystems; reactions are grouped by the subsystem or pathway that their identifiers have in BiGG, VMH, KEGG or MetaCyc, so a group may be only a fragment of its pathway.

reaction | equation | compartment | EC | gene rule | PMID
Phosphoribosylpyrophosphate synthetase | ATP + Alpha-D-Ribose 5-phosphate ⇌ AMP + H+ + 5-Phospho-alpha-D-ribose 1-diphosphate | cytosol | 2.7.6.1 | WP_005983138.1 or WP_014260343.1 | -
ATP phosphoribosyltransferase | ATP + 5-Phospho-alpha-D-ribose 1-diphosphate → Diphosphate + 1-(5-Phosphoribosyl)-ATP | cytosol | 2.4.2.17 | WP_014259304.1 | -
Phosphoribosyl-ATP pyrophosphatase | H2O + 1-(5-Phosphoribosyl)-ATP → H+ + Diphosphate + 1-(5-Phosphoribosyl)-AMP | cytosol | 3.6.1.31 | - | -
Phosphoribosyl-AMP cyclohydrolase | H2O + 1-(5-Phosphoribosyl)-AMP → 1-(5-Phosphoribosyl)-5-[(5-phosphoribosylamino)methylideneamino]imidazole-4-carboxamide | cytosol | 3.5.4.19 | WP_005987143.1 | -
1-(5-phosphoribosyl)-5-[(5-phosphoribosylamino)methylideneamino)imidazole-4-carboxamide isomerase | 1-(5-Phosphoribosyl)-5-[(5-phosphoribosylamino)methylideneamino]imidazole-4-carboxamide ⇌ 5-[(5-phospho-1-deoxyribulos-1-ylamino)methylideneamino]-1-(5-phosphoribosyl)imidazole-4-carboxamide | cytosol | 5.3.1.16 | WP_014261152.1 or WP_041281548.1 | -
Imidazole-glycerol-3-phosphate synthase | L-Glutamine + 5-[(5-phospho-1-deoxyribulos-1-ylamino)methylideneamino]-1-(5-phosphoribosyl)imidazole-4-carboxamide → 5-Amino-1-(5-Phospho-D-ribosyl)imidazole-4-carboxamide + D-erythro-1-(Imidazol-4-yl)glycerol 3-phosphate + L-Glutamate + H+ | cytosol | 4.1.3.- | WP_014259574.1 or WP_014259575.1 or (WP_014259574.1 and WP_014259575.1) | -
Imidazoleglycerol-phosphate dehydratase | D-erythro-1-(Imidazol-4-yl)glycerol 3-phosphate → H2O + 3-(Imidazol-4-yl)-2-oxopropyl phosphate | cytosol | 4.2.1.19 | WP_014261154.1 | -
Histidinol-phosphate transaminase | L-Glutamate + 3-(Imidazol-4-yl)-2-oxopropyl phosphate → 2-Oxoglutarate + L-Histidinol phosphate | cytosol | 2.6.1.9 | WP_014260044.1 | -
Histidinol-phosphatase | H2O + L-Histidinol phosphate → L-Histidinol + Phosphate | cytosol | 3.1.3.15 | WP_014261030.1 or WP_014261154.1 | -
Histidinol dehydrogenase | H2O + L-Histidinol + 2 NAD+ → 3 H+ + L-Histidine + 2 NADH | cytosol | 1.1.1.23 | WP_014261130.1 | -

Genes: WP_014259304.1, WP_014261130.1, WP_014261030.1, WP_014261154.1, WP_014260044.1, WP_014259574.1, WP_014259575.1, WP_005987143.1, WP_014261152.1, WP_041281548.1, WP_005983138.1, WP_014260343.1